# Bacterial secretion system - Mycolicibacterium senegalense
KEGG pathway msen03070
Organism: Mycolicibacterium senegalense (Prokaryotes > Bacteria > Actinomycetota > Mycolicibacterium)
The steps and any description are KEGG's general ones. This genome's genes are matched to them by orthology.
Class: Environmental Information Processing > Membrane transport

## Genes
* secD (K3U95_11090): protein translocase subunit SecD [K03072]
* secF (K3U95_11095): protein translocase subunit SecF [K03074]
* secE (K3U95_05930): preprotein translocase subunit SecE [K03073]
* secG (K3U95_11750): preprotein translocase subunit SecG [K03075]
* secY (K3U95_06500): preprotein translocase subunit SecY [K03076]
* yajC (K3U95_11085): preprotein translocase subunit YajC [K03210]
* yidC (K3U95_28925): membrane protein insertase YidC [K03217]
* secA2 (K3U95_14080): accessory Sec system translocase SecA2 [K03070; EC 7.4.2.8]
* secA (K3U95_20310): preprotein translocase subunit SecA [K03070; EC 7.4.2.8]
* ftsY (K3U95_18110): signal recognition particle-docking protein FtsY [K03110]
* ffh (K3U95_18090): signal recognition particle protein [K03106; EC 3.6.5.4]
* tatA (K3U95_14990): Sec-independent protein translocase subunit TatA [K03116]
* tatB (K3U95_21115): Sec-independent protein translocase protein TatB [K03117]
* tatC (K3U95_14985): twin-arginine translocase subunit TatC [K03118]
* K3U95_24175: type VI secretion system tube protein Hcp [K11903]
